Pathway: Two-component system - Pseudoduganella flava
KEGG pathway mfla02020
Organism: Pseudoduganella flava (Prokaryotes > Bacteria > Betaproteobacteria > Pseudoduganella)
Derived from the reference map by orthology, which does not show that the pathway is active here.
Class: Environmental Information Processing > Signal transduction

Two-component signal transduction systems enable bacteria to sense, respond, and adapt to changes in their environment or in their intracellular state. Each two-component system consists of a sensor protein-histidine kinase (HK) and a response regulator (RR). In the prototypical two-component pathway, the sensor HK phosphorylates its own conserved His residue in response to a signal(s) in the environment. Subsequently, the phosphoryl group of HK is transferred onto a specific Asp residue on the RR. The activated RR can then effect changes in cellular physiology, often by regulating gene expression. Two-component pathways thus often enable cells to sense and respond to stimuli by inducing changes in transcription.

Interactions and regulation (reference wiring, genes placed by orthology)
Orthophosphate is linked to phoR (relation type not given).
phoR activates phoB/GO485_23935 [phoB] by phosphorylation.
Nitrate/Nitrite is linked to GO485_02220 [narX] (relation type not given).
GO485_02220 [narX] activates GO485_02215 [narL] by phosphorylation.
GO485_02215 [narL] induces expression of GO485_02250 [narG], narH, narJ and narI.
Potassium cation is linked to GO485_06825 [envZ] (relation type not given).
GO485_06825 [envZ] activates ompR by phosphorylation.
Copper is linked to GO485_14080 [cusS] (relation type not given).
GO485_14080 [cusS] activates GO485_14075 [cusR] by phosphorylation.
GO485_14075 [cusR] induces expression of GO485_27270 [cusC], GO485_27265 [cusB] and GO485_27260 [cusA].
GO485_24555 [baeS] activates GO485_24560 [baeR] by phosphorylation.
GO485_24560 [baeR] represses expression of GO485_06935 [mdtA]/GO485_18350 [mdtA], GO485_06930 [mdtB]/GO485_18355 [mdtB] and GO485_06925 [mdtC].
L-Noradrenaline/L-Adrenaline activates GO485_03230 [qseC].
GO485_03230 [qseC] activates GO485_03225 [qseB] by phosphorylation.
GO485_03225 [qseB] induces expression of GO485_04695 [fliC] group (GO485_04695 [fliC], GO485_04705 [fliC], GO485_09355 [fliC], GO485_09360 [fliC], GO485_13435 [fliC], GO485_27320 [fliC]), GO485_04805 [fliA]/GO485_09565 [fliA], motA/GO485_09560 [motA], flhD and flhC.
Potassium cation activates GO485_12110 [kdpD].
GO485_12110 [kdpD] activates kdpE by phosphorylation.
kdpE induces expression of kdpA, kdpB and kdpC.
GO485_09235 [tctE] activates GO485_09230 [tctD] by phosphorylation.
GO485_09230 [tctD] induces expression of GO485_09220 [tctC].
GO485_04320 [glnD] activates GO485_25635 [glnB].
GO485_25635 [glnB] activates GO485_21930 [glnL].
GO485_21930 [glnL] activates ntrC by phosphorylation.
ntrC induces expression of GO485_13130 [glnA].
Nitrogen is linked to GO485_21930 [glnL] and GO485_20145 [ntrY] (relation type not given).
GO485_20145 [ntrY] activates GO485_20150 [ntrX] by phosphorylation.
Succinate/(S)-Malate/L-Aspartate is linked to GO485_10455 [dctB]/GO485_18525 [dctB] (relation type not given).
GO485_10455 [dctB]/GO485_18525 [dctB] activates GO485_10460 [dctD]/GO485_27035 [dctD] by phosphorylation.
GO485_10460 [dctD]/GO485_27035 [dctD] induces expression of dctA.
GO485_12005 [pilS] activates the complex of GO485_12000 [pilR] + GO485_18625 [rpoN] by phosphorylation.
The complex of GO485_12000 [pilR] + GO485_18625 [rpoN] induces expression of GO485_12955 [pilA].
L-Noradrenaline/L-Adrenaline is linked to GO485_03230 [qseC] (relation type not given).
GO485_03230 [qseC] indirectly activates GO485_08305 [glrK].
GO485_08305 [glrK] activates the complex of GO485_08315 [glrR] + GO485_18625 [rpoN] by phosphorylation.
The complex of GO485_11840 [pilJ] + GO485_11835 [chpA] + GO485_11845 [pilI] activates GO485_11855 [pilG] and GO485_11850 [pilH] by phosphorylation.
The complex of cheA/GO485_08630 [cheA]/GO485_09135 [cheA] + GO485_15585 [aer] group (GO485_15585 [aer], GO485_07260 [tsr], GO485_24580 [tsr], GO485_02060 [mcp], GO485_03935 [mcp], GO485_04535 [mcp], GO485_05055 [mcp], GO485_06470 [mcp], GO485_07500 [mcp], GO485_09125 [mcp], GO485_09130 [mcp], GO485_09150 [mcp], GO485_10140 [mcp], GO485_10465 [mcp], GO485_10725 [mcp], GO485_14605 [mcp], GO485_14820 [mcp], GO485_16055 [mcp], GO485_18700 [mcp], GO485_20230 [mcp], GO485_20905 [mcp], GO485_22240 [mcp], GO485_22560 [mcp], GO485_22890 [mcp], GO485_26335 [mcp], GO485_27075 [mcp], GO485_27630 [mcp], GO485_28325 [mcp], GO485_28715 [mcp], GO485_29765 [mcp]) + GO485_06475 [cheW] group (GO485_06475 [cheW], GO485_06800 [cheW], GO485_09120 [cheW], GO485_17815 [cheW], GO485_28320 [cheW], GO485_29770 [cheW]) activates cheY group (cheY, GO485_06485 [cheY], GO485_09145 [cheY], GO485_13710 [cheY], GO485_23715 [cheY]), cheB/GO485_14615 [cheB] and GO485_05305 [cheV] by phosphorylation.
cheB/GO485_14615 [cheB] inhibits GO485_15585 [aer] group by demethylation.
GO485_05050 [cheR] group (GO485_05050 [cheR], GO485_06465 [cheR], GO485_09115 [cheR], GO485_14620 [cheR]) activates GO485_15585 [aer] group by methylation.
The complex of GO485_24380 [wspA] + GO485_24375 [wspB]/GO485_24365 [wspD] + GO485_24360 [wspE] activates GO485_24350 [wspR] and cheB by phosphorylation.
cheB inhibits GO485_24380 [wspA] by demethylation.
GO485_24350 [wspR] is linked to 3',5'-Cyclic diGMP (relation type not given).
GO485_24370 [wspC] activates GO485_24380 [wspA] by methylation.
CAI-1 is linked to GO485_09670 [cqsS] (relation type not given).
Succinate/Fumarate is linked to GO485_11465 [dctS] (relation type not given).
GO485_11465 [dctS] activates GO485_11470 [dctR] by phosphorylation.
GO485_11470 [dctR] induces expression of GO485_11460 [dctP] group (GO485_11460 [dctP], GO485_12280 [dctP], GO485_12325 [dctP], GO485_26075 [dctP]), GO485_11455 [dctQ]/GO485_12190 [dctQ] and GO485_11450 [dctM]/GO485_12195 [dctM].
Oxygen is linked to GO485_01935 [fixL] (relation type not given).
GO485_01995 [regB] activates GO485_01990 [regA] by phosphorylation.
GO485_01990 [regA] induces expression of GO485_01750 [CYC] group (GO485_01750 [CYC], GO485_04605 [CYC], GO485_10325 [CYC], GO485_12375 [CYC], GO485_21385 [CYC], GO485_29680 [CYC]), petA, GO485_17345 [CYTB], GO485_17350 [CYC1], ccoN, ccoO, GO485_15620 [ccoQ], ccoP/GO485_11175 [ccoP], GO485_05290 [cydA] and cydB.
3-Hydroxy-palmitic acid methyl ester is linked to GO485_01620 [phcS] (relation type not given).
GO485_01620 [phcS] activates GO485_01615 [phcR] by phosphorylation.
flgM/GO485_04820 [flgM] inhibits GO485_04805 [fliA]/GO485_09565 [fliA].

Genes
phoR (GO485_26600): phosphate regulon sensor histidine kinase PhoR [K07636; EC 2.7.13.3]
GO485_23935: response regulator [K07657]
phoB (GO485_26595): phosphate regulon transcriptional regulatory protein PhoB [K07657]
GO485_14240: alkaline phosphatase [K01113; EC 3.1.3.1]
GO485_14915: alkaline phosphatase [K01113; EC 3.1.3.1]
GO485_01535: phosphate ABC transporter substrate-binding protein [K02040]
pstS (GO485_26570): phosphate ABC transporter substrate-binding protein PstS [K02040]
GO485_06825: HAMP domain-containing protein [K07638; EC 2.7.13.3]
ompR (GO485_06820): two-component system response regulator OmpR [K07659]
GO485_06025: Do family serine endopeptidase [K04771; EC 3.4.21.107]
GO485_07040: trypsin-like serine protease [K04771; EC 3.4.21.107]
GO485_09010: Do family serine endopeptidase [K04771; EC 3.4.21.107]
GO485_24555: HAMP domain-containing protein [K07642; EC 2.7.13.3]
GO485_24560: response regulator [K07664]
GO485_06935: MdtA/MuxA family multidrug efflux RND transporter periplasmic adaptor subunit [K07799]
GO485_18350: efflux RND transporter periplasmic adaptor subunit [K07799]
GO485_06930: multidrug transporter subunit MdtC [K07788]
GO485_18355: MMPL family transporter [K07788]
GO485_06925: MMPL family transporter [K07789]
GO485_14080: heavy metal sensor histidine kinase [K07644; EC 2.7.13.3]
GO485_14075: heavy metal response regulator transcription factor [K07665]
GO485_27270: TolC family protein [K07796]
GO485_27265: efflux RND transporter periplasmic adaptor subunit [K07798]
GO485_27260: CusA/CzcA family heavy metal efflux RND transporter [K07787]
uraH (GO485_21245): hydroxyisourate hydrolase [K07127; EC 3.5.2.17]
msrP (GO485_18400): protein-methionine-sulfoxide reductase catalytic subunit MsrP [K07147; EC 1.8.-.-]
GO485_18405: sulfoxide reductase heme-binding subunit YedZ [K17247]
GO485_03230: sensor histidine kinase [K07645; EC 2.7.13.3]
GO485_03225: response regulator [K07666]
flhD (GO485_06515): flagellar transcriptional regulator FlhD [K02403]
flhC (GO485_06510): flagellar transcriptional regulator FlhC [K02402]
GO485_04695: Lateral flagellin [K02406]
GO485_04705: Lateral flagellin [K02406]
GO485_09355: flagellin [K02406]
GO485_09360: flagellin [K02406]
GO485_13435: flagellin FliC [K02406]
GO485_27320: Lateral flagellin [K02406]
GO485_04805: FliA/WhiG family RNA polymerase sigma factor [K02405]
GO485_09565: FliA/WhiG family RNA polymerase sigma factor [K02405]
motA (GO485_04810): flagellar motor stator protein MotA [K02556]
motA (GO485_06500): flagellar motor stator protein MotA [K02556]
motA (GO485_06745): flagellar motor stator protein MotA [K02556]
GO485_09560: flagellar motor protein [K02556]
GO485_12110: DUF4118 domain-containing protein [K07646; EC 2.7.13.3]
kdpE (GO485_12105): two-component system response regulator KdpE [K07667]
kdpA (GO485_12125): potassium-transporting ATPase subunit KdpA [K01546]
kdpB (GO485_12120): potassium-transporting ATPase subunit KdpB [K01547; EC 7.2.2.6]
kdpC (GO485_12115): potassium-transporting ATPase subunit KdpC [K01548]
GO485_09235: HAMP domain-containing protein [K07649; EC 2.7.13.3]
GO485_09230: response regulator [K07774]
GO485_09220: tripartite tricarboxylate transporter substrate binding protein [K07795]
GO485_20730: heme A synthase [K02259; EC 1.17.99.9]
dnaA (GO485_14505): chromosomal replication initiator protein DnaA [K02313]
GO485_15325: D-alanyl-D-alanine dipeptidase [K08641; EC 3.4.13.22]
GO485_17310: TonB-dependent receptor plug domain-containing protein [K19611]
GO485_07985: CoA ester lyase [K01644; EC 4.1.3.34]
GO485_26080: CoA ester lyase [K01644; EC 4.1.3.34]
GO485_23875: nucleotide sugar dehydrogenase [K00066; EC 1.1.1.132]
GO485_20285: ATP-binding cassette domain-containing protein [K09697; EC 7.2.2.4]
GO485_20280: ABC transporter permease subunit [K09696]
oxlT (GO485_18900): oxalate/formate MFS antiporter [K08177]
GO485_02220: HAMP domain-containing protein [K07673; EC 2.7.13.3]
GO485_02215: response regulator [K07684]
GO485_02250: nitrate reductase subunit alpha [K00370; EC 1.7.5.1, 1.7.99.-]
narH (GO485_02245): nitrate reductase subunit beta [K00371; EC 1.7.5.1, 1.7.99.-]
narI (GO485_02235): respiratory nitrate reductase subunit gamma [K00374; EC 1.7.5.1, 1.7.99.-]
narJ (GO485_02240): nitrate reductase molybdenum cofactor assembly chaperone [K00373]
GO485_01925: response regulator [K07675; EC 2.7.13.3]
GO485_09330: two-component sensor histidine kinase [K07675; EC 2.7.13.3]
GO485_08190: response regulator [K07689]
GO485_09335: response regulator [K07689]
GO485_17215: Flp family type IVb pilin [K02651]
cpaB (GO485_17230): Flp pilus assembly protein CpaB [K02279]
GO485_17235: type II and III secretion system protein family protein [K02280]
GO485_17265: AAA family ATPase [K02282]
GO485_17270: CpaF family protein [K02283; EC 7.4.2.8]
GO485_17275: pilus assembly protein TadB [K12510]
GO485_17280: type II secretion system F family protein [K12511]
GO485_04320: [protein-PII] uridylyltransferase [K00990; EC 2.7.7.59]
GO485_25635: P-II family nitrogen regulator [K04751]
GO485_21930: PAS domain-containing protein [K07708; EC 2.7.13.3]
ntrC (GO485_21935): nitrogen regulation protein NR(I) [K07712]
GO485_13130: glutamine synthetase [K01915; EC 6.3.1.2]
GO485_20145: HAMP domain-containing protein [K13598; EC 2.7.13.3]
GO485_20150: response regulator [K13599]
GO485_15255: acetyl-CoA C-acyltransferase [K00626; EC 2.3.1.9]
GO485_16700: acetyl-CoA C-acyltransferase [K00626; EC 2.3.1.9]
GO485_27240: acetyl-CoA C-acyltransferase [K00626; EC 2.3.1.9]
GO485_10455: sensor histidine kinase [K10125; EC 2.7.13.3]
GO485_18525: diguanylate cyclase [K10125; EC 2.7.13.3]
GO485_10460: response regulator [K10126]
GO485_27035: response regulator [K10126]
dctA (GO485_04640): C4-dicarboxylate transporter DctA [K11103]
GO485_12005: PAS domain-containing protein [K02668; EC 2.7.13.3]
GO485_12000: response regulator [K02667]
GO485_18625: RNA polymerase factor sigma-54 [K03092]
GO485_12955: prepilin-type N-terminal cleavage/methylation domain-containing protein [K02650]
GO485_08305: HAMP domain-containing protein [K07711; EC 2.7.13.3]
GO485_08315: response regulator [K07715]
GO485_05050: chemotaxis protein [K00575; EC 2.1.1.80]
GO485_06465: chemotaxis protein CheR [K00575; EC 2.1.1.80]
GO485_09115: SAM-dependent methyltransferase [K00575; EC 2.1.1.80]
GO485_14620: protein-glutamate O-methyltransferase CheR [K00575; EC 2.1.1.80]
GO485_02060: HAMP domain-containing protein [K03406]
GO485_03935: HAMP domain-containing protein [K03406]
GO485_04535: HAMP domain-containing protein [K03406]
GO485_05055: HAMP domain-containing protein [K03406]
GO485_06470: HAMP domain-containing protein [K03406]
GO485_07500: HAMP domain-containing protein [K03406]
GO485_09125: methyl-accepting chemotaxis protein [K03406]
GO485_09130: HAMP domain-containing protein [K03406]
GO485_09150: chemotaxis protein [K03406]
GO485_10140: methyl-accepting chemotaxis protein [K03406]
GO485_10465: methyl-accepting chemotaxis protein [K03406]
GO485_10725: chemotaxis protein [K03406]
GO485_14605: HAMP domain-containing protein [K03406]
GO485_14820: HAMP domain-containing protein [K03406]
GO485_16055: methyl-accepting chemotaxis protein [K03406]
GO485_18700: HAMP domain-containing protein [K03406]
GO485_20230: HAMP domain-containing protein [K03406]
GO485_20905: methyl-accepting chemotaxis protein [K03406]
GO485_22240: methyl-accepting chemotaxis protein [K03406]
GO485_22560: HAMP domain-containing protein [K03406]
GO485_22890: HAMP domain-containing protein [K03406]
GO485_26335: methyl-accepting chemotaxis protein [K03406]
GO485_27075: HAMP domain-containing protein [K03406]
GO485_27630: HAMP domain-containing protein [K03406]
GO485_28325: HAMP domain-containing protein [K03406]
GO485_28715: HAMP domain-containing protein [K03406]
GO485_29765: PAS domain S-box protein [K03406]
GO485_07260: HAMP domain-containing protein [K05874]
GO485_24580: HAMP domain-containing protein [K05874]
GO485_15585: PAS domain S-box protein [K03776]
GO485_06475: chemotaxis protein CheW [K03408]
GO485_06800: chemotaxis protein CheW [K03408]
GO485_09120: chemotaxis protein CheW [K03408]
GO485_17815: chemotaxis protein CheW [K03408]
GO485_28320: chemotaxis protein CheW [K03408]
GO485_29770: hypothetical protein [K03408]
cheA (GO485_06480): chemotaxis protein CheA [K03407; EC 2.7.13.3]
GO485_08630: chemotaxis protein CheA [K03407; EC 2.7.13.3]
GO485_09135: chemotaxis protein CheA [K03407; EC 2.7.13.3]
cheY (GO485_06450): chemotaxis protein CheY [K03413]
GO485_06485: response regulator [K03413]
GO485_09145: response regulator [K03413]
GO485_13710: response regulator [K03413]
GO485_23715: response regulator [K03413]
cheB (GO485_06455): chemotaxis-specific protein-glutamate methyltransferase CheB [K03412; EC 3.1.1.61, 3.5.1.44]
cheB (GO485_09110): chemotaxis-specific protein-glutamate methyltransferase CheB [K03412; EC 3.1.1.61, 3.5.1.44]
GO485_14615: chemotaxis protein CheB [K03412; EC 3.1.1.61, 3.5.1.44]
GO485_05305: response regulator [K03415]
GO485_11840: methyl-accepting chemotaxis protein [K02660]
GO485_11845: chemotaxis protein CheW [K02659]
GO485_11835: response regulator [K06596]
GO485_11855: response regulator [K02657]
GO485_11850: response regulator [K02658]
GO485_24370: methyltransferase domain-containing protein [K13486]
GO485_24380: HAMP domain-containing protein [K13487]
GO485_24375: chemotaxis protein CheW [K13488]
GO485_24365: chemotaxis protein CheW [K13489]
GO485_24360: response regulator [K13490]
cheB (GO485_24355): chemotaxis-specific protein-glutamate methyltransferase CheB [K13491; EC 3.1.1.61]
GO485_24350: diguanylate cyclase [K11444; EC 2.7.7.65]
GO485_06540: GAF domain-containing protein [K11354; EC 2.7.13.3]
GO485_09670: sensor histidine kinase [K10916; EC 2.7.13.3, 3.1.3.-]
GO485_11465: PAS domain S-box protein [K11711; EC 2.7.13.3]
GO485_11470: response regulator [K11712]
GO485_11460: DctP family TRAP transporter solute-binding subunit [K11688]
GO485_12280: ABC transporter substrate-binding protein [K11688]
GO485_12325: twin-arginine translocation signal domain-containing protein [K11688]
GO485_26075: DctP family TRAP transporter solute-binding subunit [K11688]
GO485_11455: TRAP transporter small permease subunit [K11689]
GO485_12190: TRAP transporter small permease subunit [K11689]
GO485_11450: TRAP transporter large permease subunit [K11690]
GO485_12195: TRAP transporter large permease subunit [K11690]
GO485_03460: 4Fe-4S dicluster domain-containing protein [K08358]
GO485_01935: PAS domain S-box protein [K14986; EC 2.7.13.3]
GO485_14200: ATP-binding cassette domain-containing protein [K10004; EC 7.4.2.1]
GO485_11020: cyclic nucleotide-binding domain-containing protein [K10914]
GO485_16480: cyclic nucleotide-binding domain-containing protein [K10914]
GO485_01995: sensor histidine kinase [K15011; EC 2.7.13.3]
GO485_01990: response regulator [K15012]
petA (GO485_17340): ubiquinol-cytochrome c reductase iron-sulfur subunit [K00411; EC 7.1.1.8]
GO485_17345: cytochrome bc complex cytochrome b subunit [K00412]
GO485_17350: cytochrome c1 [K00413]
GO485_01750: c-type cytochrome [K08738]
GO485_04605: hypothetical protein [K08738]
GO485_10325: c-type cytochrome [K08738]
GO485_12375: cache type 2 domain-containing protein [K08738]
GO485_21385: c-type cytochrome [K08738]
GO485_29680: c-type cytochrome [K08738]
ccoN (GO485_15610): cytochrome-c oxidase, cbb3-type subunit I [K00404; EC 7.1.1.9]
ccoO (GO485_15615): cytochrome-c oxidase, cbb3-type subunit II [K00405]
GO485_15620: CcoQ/FixQ family Cbb3-type cytochrome c oxidase assembly chaperone [K00407]
GO485_11175: c-type cytochrome [K00406]
ccoP (GO485_15625): cytochrome-c oxidase, cbb3-type subunit III [K00406]
GO485_05290: cytochrome ubiquinol oxidase subunit I [K00425; EC 7.1.1.7]
cydB (GO485_05295): cytochrome d ubiquinol oxidase subunit II [K00426; EC 7.1.1.7]
GO485_13270: TolC family outer membrane protein [K12340]
GO485_01625: methyltransferase domain-containing protein [K19620]
GO485_01620: two-component sensor histidine kinase [K19621; EC 2.7.13.3]
GO485_01615: response regulator [K19622]
GO485_17005: sugar ABC transporter substrate-binding protein [K01991]
epsE (GO485_23790): polysaccharide export protein EpsE [K01991]
GO485_04395: low molecular weight phosphotyrosine protein phosphatase [K25307; EC 3.1.3.48]
GO485_16930: phosphotyrosine protein phosphatase [K25307; EC 3.1.3.48]
GO485_17035: UDP-N-acetylglucosamine 2-epimerase (non-hydrolyzing) [K01791; EC 5.1.3.14]
GO485_11610: hypothetical protein [K01051; EC 3.1.1.11]
GO485_03700: cellulase family glycosylhydrolase [K01179; EC 3.2.1.4]
GO485_21680: cellulase [K01179; EC 3.2.1.4]
GO485_02760: DUF4880 domain-containing protein [K07165]
GO485_04820: flagellar biosynthesis anti-sigma factor FlgM [K02398]
flgM (GO485_09530): flagellar biosynthesis anti-sigma factor FlgM [K02398]
